# OR9Q1
Organism: Homo sapiens
Evidence: text mining, prediction, high-throughput screens or automatic expansion of pathway diagrams; not curated as such by hand
Identifier: Q8NGQ5
Protein name: Olfactory receptor 9Q1

Text-mined or predicted regulation:
1. Transcription factors without a cited paper, each regulates transcription of OR9Q1: CEBPA, CTCF, GATA2, HNF4A [PAZAR, DoRothEA confidence D]